plastoquinol-9 biosynthesis I

Organism: Citrus sinensis
Source: SweetorangeCyc enzyme list, placed on PMN pathways by enzyme name (computationally predicted pathway/genome database)

Reaction steps:
1. 3-(4-hydroxyphenyl)pyruvate + dioxygen => CO2 + homogentisate (EC 1.13.11.27; 4-HYDROXYPHENYLPYRUVATE-DIOXYGENASE-RXN)
   enzyme: 4-hydroxyphenylpyruvate dioxygenase, encoded by ORANGE1.1G013898M.G
2. all-trans-nonaprenyl diphosphate + homogentisate + H+ => 2-methyl-6-all-trans-nonaprenyl-1,4-benzoquinol + CO2 + diphosphate (EC 2.5.1.117; RXN-2761)
   enzyme: homogentisate solanyltransferase, encoded by ORANGE1.1G009502M.G, ORANGE1.1G017235M.G
3. S-adenosyl-L-methionine + 2-methyl-6-all-trans-nonaprenyl-1,4-benzoquinol => plastoquinol-9 + S-adenosyl-L-homocysteine + H+ (EC 2.1.1.295; RXN-2762)
   enzyme: 2-methyl-6-solanyl-1,4-benzoquinone methyltransferase, encoded by ORANGE1.1G019684M.G, ORANGE1.1G019479M.G

Genes (5): ORANGE1.1G013898M.G, ORANGE1.1G009502M.G, ORANGE1.1G017235M.G, ORANGE1.1G019684M.G, ORANGE1.1G019479M.G

Identifier: PWY-1581
Synonyms: plastoquinone biosynthesis I; plastoquinone-9 biosynthesis I; plastoquinol biosynthesis I
Pathway class: Plastoquinol Biosynthesis
Part of: superpathway of plastoquinol biosynthesis
Evidence in the reference record: computational, experimental
References: PMID 11959123, 20400515

Summary (from the reference record of this pathway):
Plastoquinone, like ubiquinone, is a benzoquinone electron carrier. Plastoquinone is a member of the photosynthetic electron transport chain and is also a cofactor involved in the desaturation of phytoene in the synthesis of carotenoid, a photosynthetic pigment. It is found in higher plants, cyanobacteria and red, brown and green algae. Plastoquinone was isolated originally in in 1946 from alfalfa, but was not identified at the time. It was rediscovered in 1959 and its structure described in the same year (see [PMID 7022156]). The pathway for the biosynthesis of plastoquinone in plants starts with 3-(4-hydroxyphenyl)pyruvate, which is converted to homogentisate. homogentisate is a branching point in the formation of plastoquinones and tocopherols. The committed step in plastoquinone biosynthesis is condensation of homogentisate and all-trans-nonaprenyl diphosphate, which is catalyzed by homogentisate solanyltransferase. A different enzyme (homogentisate phytyltransferase) catalyzes the condensation of homogentisate with phytyl diphosphate, the committed step for biosynthesis of tocopherols (see vitamin E biosynthesis (tocopherols)). There is some indication that the pathway for plastoquinone biosynthesis in cyanobacteria may be different than that of plants. Inactivation of the cyanobacterial MONOMER-13901, which catalyzes the conversion of 3-(4-hydroxyphenyl)pyruvate to homogentisate, while abolishing tocopherol biosynthesis, had no effect on the synthesis of plastoquinone [PMID 12123828]. This finding suggests that plastoquinone may be synthesized in cyanobacteria by a different pathway. However, such an alternative pathway has not been described.
